Non-homologous end-joining - Bacillus weihaiensis
KEGG pathway bwh03450
Organism: Bacillus weihaiensis (Prokaryotes > Bacteria > Bacilli > Bacillus)
Genes are placed on KEGG's reference pathway by orthology. The organism may not use every step.
Class: Genetic Information Processing > Replication and repair

## Genes
* A9C19_12885: Ku protein [K10979]
* A9C19_12900: DNA ligase D [K01971; EC 6.5.1.1]
